Proline biosynthesis in Neisseria gonorrhoeae FA 1090

Genome GCF_000006845.1 (Betaproteobacteria); 2 of 4 orthologous groups present.

- ProA, Gamma-glutamyl phosphate reductase (COG0014; EC 1.2.1.41): NGO_RS04215 (WP_003693256.1, 420 aa)
  L-glutamate 5-semialdehyde + phosphate + NADP(+) = L-glutamyl 5-phosphate + NADPH + H(+)
- ProC, Pyrroline-5-carboxylate reductase (COG0345; EC 1.5.1.2): NGO_RS09580 (WP_003694504.1, 263 aa)
  (1) L-proline + NAD(+) = (S)-1-pyrroline-5-carboxylate + NADH + 2 H(+). (2) L-proline + NADP(+) = (S)-1-pyrroline-5-carboxylate + NADPH + 2 H(+)
Not found in this genome: ProB (COG0263), OCDMu (COG2423)
